EMBL GEMs Arenimonas malthae CC JY 1: Exchange and demand reactions
Organism: Arenimonas malthae CC JY 1
127 reactions.

Boundary reactions, extracellular space, both ways: D-Glucose; H2O; H+; 2-Oxobutanoate; L-Leucine; 3 Hydroxyphenylacetic acid; 3-Methylbutanoic acid; 3-Oxoadipate; 4-Hydroxybenzoate; L-Alanine; Chloride; Acetaldehyde; Acetate; Phosphate; R Acetoin; Adenosine; Ammonium; L-Malate; D-Alanyl-D-alanine; L-Cysteine; D-Alanine; Glycine; L-Threonine; L-Arginine; N-Acetyl-D-glucosamine(anhydrous)N-Acetylmuramic acid; Fe3+; L-Lysine; Ornithine; L-Aspartate; L-Phenylalanine; Arsenite; Arsenate; Potassium; L-Proline; Methanol; Butyrate (n-C4:0); Benzoate; Calcium; 1,5-Diaminopentane; Chorismate; N,N'-diacetylchitobiose; Citrate; L-Citrulline; Magnesium; Mn2+; Co2+; Zinc; Succinate; Formate; Cold adapted KDO(2)-lipid (A); CO2; Cu2+; Cu+; O2; L-Glutamate; Cytidine; Diacetyl; Deoxyadenosine; Decanoate (n-C10:0); Deoxycytidine; D-Serine; Deoxyuridine; Phosphoethanolamine KDO(2)-lipid (A); Ethanolamine; Ethanol; H2; D-Fructose 6-phosphate; Fe2+; Enterochelin; Fe-enterobactin; Folate; D-Fructose; Fumarate; D-Glucose 1-phosphate; Sn-Glycero-3-phosphocholine; D-Gluconate; D-Glucuronate; Glycerol 3-phosphate; Glycine betaine; Glycolate; Glycerol; Guanine; Hydrogen sulfide; Hypoxanthine; Isobutyrate; L-Isoleucine; Indole; KDO(2)-lipid IV(A); Two linked disacharide pentapeptide murein units (uncrosslinked, middle of chain); Two disacharide linked murein units, pentapeptide crosslinked tetrapeptide (A2pm->D-ala) (middle of chain); Three disacharide linked murein units (pentapeptide crosslinked tetrapeptide (A2pm->D-ala) tetrapeptide corsslinked tetrapeptide (A2pm->D-ala)) (middle of chain); Two disacharide linked murein units, tetrapeptide corsslinked tetrapeptide (A2pm->D-ala) (middle of chain); Three disacharide linked murein units (tetrapeptide crosslinked tetrapeptide (A2pm->D-ala) & tetrapeptide corsslinked tetrapeptide (A2pm->D-ala)) (middle of chain); Two linked disacharide pentapeptide and tetrapeptide murein units (uncrosslinked, middle of chain); Two linked disacharide tetrapeptide murein units (uncrosslinked, middle of chain); Two linked disacharide tetrapeptide and tripeptide murein units (uncrosslinked, middle of chain); Two linked disacharide pentapeptide and tripeptide murein units (uncrosslinked, middle of chain); Nitrous oxide; NMN; Nitrite; N Ribosylnicotinamide C11H15N2O5; Nitrate; Nitric oxide; Uridine; Octanoate (n-C8:0); Propionate (n-C3:0); L-Prolinylglycine; O-Phospho-L-serine; Putrescine; Pyridoxine; Pyruvate; Sulfate; Urate; L-Valine; Spermidine; Urea; Salmochelin-S4-Fe-III; Salmochelin-S4; Sulfur; D-tartrate; Thymidine; Toluene.

Boundary reactions, cytosol, leaves the system: 2-Octaprenyl-6-hydroxyphenol; 4-Hydroxy-benzyl alcohol; 5'-deoxyribose; Heme O; Lipoate (protein bound).